Pathway: Arabinogalactan biosynthesis - Mycobacterium - Amycolatopsis nalaikhensis
KEGG pathway anw00572
Organism: Amycolatopsis nalaikhensis (Prokaryotes > Bacteria > Actinomycetota > Amycolatopsis)
Derived from the reference map by orthology, which does not show that the pathway is active here.
Only part of this genome's gene assignments is listed here.
Class: Metabolism > Glycan biosynthesis and metabolism

Just like lipoarabinomannan (map00571), arabinogalactan (AG) is a major heteropolysaccharide found on the mycobacterium cell wall. AG consists of a linear galactan chain of galactofuranosyl (Galf) residues covalently connected to peptidoglycan (PG), with branches of three similar arabinan chains comprising arabinofuranosyl (Araf) residues. The non-reducing ends of arabinans are often covalently attached to the long fatty acids of mycolic acids. Thus, the covalently linked network of PG and mycolylated AG, termed the mycolyl-arabinogalactan-peptidoglycan (mAGP) complex, forms an exceptionally robust cell wall and provides a permeability barrier to antibiotics.

Reactions
  Glycolipid 4 => Glycolipid 5. UDP-alpha-D-galactofuranose + Glycolipid 4 <=> UDP + Glycolipid 5 (R12080, EC 2.4.1.288). Catalysed by galactofuranosylgalactofuranosylrhamnosyl-N-acetylglucosaminyl-diphospho-decaprenol beta-1,5/1,6-galactofuranosyltransferase: QP939_12435.
